# Ubiquinone and other terpenoid-quinone biosynthesis - Staphylococcus roterodami
KEGG pathway srot00130
Organism: Staphylococcus roterodami (Prokaryotes > Bacteria > Bacilli > Staphylococcus)
Projected from a reference pathway through KEGG orthologs, so not all of it need apply to this organism.
Class: Metabolism > Metabolism of cofactors and vitamins

Menaquinone biosynthesis, chorismate (+ polyprenyl-PP) => menaquinol (module M00116, complete in this genome)
1) Chorismate <=> Isochorismate (R01717, EC 5.4.4.2). Catalysed by menaquinone-specific isochorismate synthase: ML435_04730.
2) Isochorismate => 2-Succinyl-5-enolpyruvyl-6-hydroxy-3-cyclohexene-1-carboxylate. Isochorismate + 2-Oxoglutarate <=> 2-Succinyl-5-enolpyruvyl-6-hydroxy-3-cyclohexene-1-carboxylate + CO2 (R08165, EC 2.2.1.9). Catalysed by 2-succinyl-5-enolpyruvyl-6-hydroxy-3-cyclohexene-1-carboxylate synthase: menD (ML435_04735).
3) 2-Succinyl-5-enolpyruvyl-6-hydroxy-3-cyclohexene-1-carboxylate => (1R,6R)-6-Hydroxy-2-succinylcyclohexa-2,4-diene-1-carboxylate. 2-Succinyl-5-enolpyruvyl-6-hydroxy-3-cyclohexene-1-carboxylate <=> (1R,6R)-6-Hydroxy-2-succinylcyclohexa-2,4-diene-1-carboxylate + Pyruvate (R08166, EC 4.2.99.20). Catalysed by 2-succinyl-6-hydroxy-2,4-cyclohexadiene-1-carboxylate synthase: menH (ML435_04740).
4) (1R,6R)-6-Hydroxy-2-succinylcyclohexa-2,4-diene-1-carboxylate => 2-Succinylbenzoate. 2-Succinylbenzoate + H2O <=> (1R,6R)-6-Hydroxy-2-succinylcyclohexa-2,4-diene-1-carboxylate (R04031, EC 4.2.1.113). Catalysed by o-succinylbenzoate synthase: menC (ML435_08440).
5) 2-Succinylbenzoate => 2-Succinylbenzoyl-CoA. ATP + 2-Succinylbenzoate + CoA <=> AMP + Diphosphate + 2-Succinylbenzoyl-CoA (R04030, EC 6.2.1.26). Catalysed by o-succinylbenzoate---CoA ligase: menE (ML435_08445).
6) 2-Succinylbenzoyl-CoA <=> 1,4-Dihydroxy-2-naphthoyl-CoA. 2-Succinylbenzoyl-CoA <=> 1,4-Dihydroxy-2-naphthoyl-CoA + H2O (R07263, EC 4.1.3.36). Catalysed by naphthoate synthase: menB (ML435_04745).
7) 1,4-Dihydroxy-2-naphthoyl-CoA => 1,4-Dihydroxy-2-naphthoate. 1,4-Dihydroxy-2-naphthoyl-CoA + H2O <=> 1,4-Dihydroxy-2-naphthoate + CoA (R07262, EC 3.1.2.28). Catalysed by 1,4-dihydroxy-2-naphthoyl-CoA hydrolase: ML435_04230.
8) 1,4-Dihydroxy-2-naphthoate + all-trans-Polyprenyl diphosphate => Demethylmenaquinol. all-trans-Polyprenyl diphosphate + 1,4-Dihydroxy-2-naphthoate <=> Demethylmenaquinol + Diphosphate + CO2 (R10757, EC 2.5.1.74). Catalysed by 1,4-dihydroxy-2-naphthoate polyprenyltransferase: ML435_04720.
9) Demethylmenaquinol => Menaquinol. Demethylmenaquinol + S-Adenosyl-L-methionine <=> Menaquinol + S-Adenosyl-L-homocysteine (R09736, EC 2.1.1.163). Catalysed by demethylmenaquinone methyltransferase / 2-methoxy-6-polyprenyl-1,4-benzoquinol methylase: ML435_06850.

Further reactions
  2-Methoxy-6-all-trans-polyprenyl-1,4-benzoquinol => 5-Methoxy-2-methyl-3-(all-trans-polyprenyl)benzene-1,4-diol. S-Adenosyl-L-methionine + 2-Methoxy-6-all-trans-polyprenyl-1,4-benzoquinol <=> S-Adenosyl-L-homocysteine + 5-Methoxy-2-methyl-3-(all-trans-polyprenyl)benzene-1,4-diol (R09737, EC 2.1.1.201). Catalysed by demethylmenaquinone methyltransferase / 2-methoxy-6-polyprenyl-1,4-benzoquinol methylase: ML435_06850.
  2-Polyprenyl-6-methoxy-1,4-benzoquinone + S-Adenosyl-L-methionine <=> 2-Polyprenyl-3-methyl-6-methoxy-1,4-benzoquinone + S-Adenosyl-L-homocysteine (R08774). Catalysed by demethylmenaquinone methyltransferase / 2-methoxy-6-polyprenyl-1,4-benzoquinol methylase: ML435_06850.

Modules complete in this genome
  Menaquinone biosynthesis, chorismate (+ polyprenyl-PP) => menaquinol (M00116)
